Organism: Homo sapiens
Modification: phosphorylation
Evidence: text mining, prediction, high-throughput screens or automatic expansion of pathway diagrams; not curated as such by hand; the effect may be indirect

Proteins and sites reported downstream:
- TP53: Ser20 [Sparser; PMID 26673821]

Upstream protein: CA11
Protein name: Carbonic anhydrase-related protein 11